Tetrahydrofolate interconversion in Neisseria gonorrhoeae FA 1090

Class: One-carbon metabolism. Proteins placed by automatic annotation (unreviewed entries).

Member: methylenetetrahydrofolate reductase (NADH) (EC 1.5.1.54); methylenetetrahydrofolate reductase [NAD(P)H] (EC 1.5.1.20). Genes: NGO_0929 (Q5F862)
  (6S)-5-methyl-5,6,7,8-tetrahydrofolate + NAD(+) = (6R)-5,10-methylene-5,6,7,8-tetrahydrofolate + NADH + H(+) [RHEA:19821]
